Adenosylcobalamin biosynthesis in Rugamonas aquatica

Class: Cofactor biosynthesis. Proteins placed by automatic annotation (unreviewed entries).

Sub-pathway: cob(II)yrinate a,c-diamide from precorrin-2 (aerobic route)
Step 1 of 10: precorrin-2 C(20)-methyltransferase (EC 2.1.1.130). Genes: cobI (GEV02_09170, A0A6A7MZY9)
  precorrin-2 + S-adenosyl-L-methionine = precorrin-3A + S-adenosyl-L-homocysteine + H(+) [RHEA:16841]

Sub-pathway: cob(II)yrinate a,c-diamide from sirohydrochlorin (anaerobic route)
Step 6 of 10: cobalt-precorrin-5B (C(1))-methyltransferase (EC 2.1.1.195). Genes: cbiD (GEV02_09160, A0A6A7MZZ6)
  Co-precorrin-5B + S-adenosyl-L-methionine = Co-precorrin-6A + S-adenosyl-L-homocysteine [RHEA:26285]
Step 10 of 10: cobyrinate a,c-diamide synthase (glutamine-hydrolyzing) (EC 6.3.5.11). Genes: cbiA (GEV02_32035, A0A6A7NCC5)
  cob(II)yrinate + 2 L-glutamine + 2 ATP + 2 H2O = cob(II)yrinate a,c diamide + 2 L-glutamate + 2 ADP + 2 phosphate + 2 H(+) [RHEA:26289]

Sub-pathway: adenosylcobalamin from cob(II)yrinate a,c-diamide
Step 2 of 7: corrinoid adenosyltransferase (EC 2.5.1.17). Genes: cobO (GEV02_32040, A0A6A7NCM2)
  2 cob(II)alamin + reduced [electron-transfer flavoprotein] + 2 ATP = 2 adenosylcob(III)alamin + 2 triphosphate + oxidized [electron-transfer flavoprotein] + 3 H(+) [RHEA:28671]
  2 cob(II)yrinate a,c diamide + reduced [electron-transfer flavoprotein] + 2 ATP = 2 adenosylcob(III)yrinate a,c-diamide + 2 triphosphate + oxidized [electron-transfer flavoprotein] + 3 H(+) [RHEA:11528]
Step 5 of 7: adenosylcobinamide-phosphate guanylyltransferase (EC 2.7.7.62); adenosylcobinamide kinase (EC 2.7.1.156). Genes: cobU (GEV02_32030, A0A6A7NDP7)
  adenosylcob(III)inamide phosphate + GTP + H(+) = adenosylcob(III)inamide-GDP + diphosphate [RHEA:22712]
  adenosylcob(III)inamide + GTP = adenosylcob(III)inamide phosphate + GDP + H(+) [RHEA:15765]
  adenosylcob(III)inamide + ATP = adenosylcob(III)inamide phosphate + ADP + H(+) [RHEA:15769]
Step 7 of 7: adenosylcobinamide-GDP ribazoletransferase (EC 2.7.8.26). Genes: cobS (GEV02_32065, A0A6A7NC62)
  alpha-ribazole 5'-phosphate + adenosylcob(III)inamide-GDP = adenosylcob(III)alamin 5'-phosphate + GMP + H(+) [RHEA:23560]
  alpha-ribazole + adenosylcob(III)inamide-GDP = adenosylcob(III)alamin + GMP + H(+) [RHEA:16049]

Not placed at a step:
Member: threonine-phosphate decarboxylase (EC 4.1.1.81). Genes: GEV02_32020 (A0A6A7NC46)
  O-phospho-L-threonine + H(+) = (R)-1-aminopropan-2-yl phosphate + CO2 [RHEA:11492]
Other members. Genes: cobD (GEV02_06410, A0A6A7MYD4), cbiE (GEV02_09165, A0A6A7MZW1), cbiN (GEV02_09130, A0A6A7MZW2), GEV02_09155 (A0A6A7MZW3), cobM (GEV02_09145, A0A6A7MZY6), cobJ (GEV02_09185, A0A6A7N076), cbiM (GEV02_09125, A0A6A7N083), cobD (GEV02_32025, A0A6A7NCG7), cobQ (GEV02_32010, A0A6A7NCL2)
